A KEGG organism pathway
Organism: Oxynema aestuarii (Prokaryotes > Bacteria > Cyanobacteriota > Oxynema)
Derived from the reference map by orthology, which does not show that the pathway is active here.

## Reactions
- 3-Chloro-2-methyldienelactone => 3-Chloro-2-methylmaleylacetate. 3-Chloro-2-methyldienelactone + H2O <=> 3-Chloro-2-methylmaleylacetate (R09220, EC 3.1.1.45). Catalysed by carboxymethylenebutenolidase: HCG48_07960, HCG48_13960.
- 2-Chloro-5-methyl-cis-dienelactone => 2-Chloro-5-methylmaleylacetate. 2-Chloro-5-methyl-cis-dienelactone + H2O <=> 2-Chloro-5-methylmaleylacetate (R09222, EC 3.1.1.45). Catalysed by carboxymethylenebutenolidase: HCG48_07960, HCG48_13960.

Name of this pathway: Toluene degradation - Oxynema aestuarii
KEGG pathway oxy00623
Class: Metabolism > Xenobiotics biodegradation and metabolism
